Biotin biosynthesis in Alteribacillus persepolensis

Class: Cofactor biosynthesis. Proteins placed by automatic annotation (unreviewed entries).

Sub-pathway: 7,8-diaminononanoate from 8-amino-7-oxononanoate (SAM route)
Step 1 of 1: adenosylmethionine--8-amino-7-oxononanoate transaminase (EC 2.6.1.62). Genes: bioA (SAMN05192534_11380, A0A1G8FYC7)
  (8S)-8-amino-7-oxononanoate + S-adenosyl-L-methionine = S-adenosyl-4-methylsulfanyl-2-oxobutanoate + (7R,8S)-7,8-diammoniononanoate [RHEA:16861]

Sub-pathway: biotin from 7,8-diaminononanoate
Step 1 of 2: dethiobiotin synthase (EC 6.3.3.3). Genes: bioD (SAMN05192534_11382, A0A1G8FYR4)
  (7R,8S)-7,8-diammoniononanoate + CO2 + ATP = (4R,5S)-dethiobiotin + ADP + phosphate + 3 H(+) [RHEA:15805]
  (7R,8S)-8-amino-7-(carboxyamino)nonanoate + ATP = (4R,5S)-dethiobiotin + ADP + phosphate + H(+) [RHEA:63684]
Step 2 of 2: biotin synthase (EC 2.8.1.6). Genes: bioB (SAMN05192534_11383, A0A1G8FYJ1)
  (4R,5S)-dethiobiotin + (sulfur carrier)-SH + 2 reduced [2Fe-2S]-[ferredoxin] + 2 S-adenosyl-L-methionine = (sulfur carrier)-H + biotin + 2 5'-deoxyadenosine + 2 L-methionine + 2 oxidized [2Fe-2S]-[ferredoxin] [RHEA:22060]

Not placed at a step:
Member: 8-amino-7-oxononanoate synthase (EC 2.3.1.47). Genes: SAMN05192534_11381 (A0A1G8FYI2)
  6-carboxyhexanoyl-[ACP] + L-alanine + H(+) = (8S)-8-amino-7-oxononanoate + holo-[ACP] + CO2 [RHEA:42288]
